A KEGG organism pathway
Organism: Brasilonema octagenarum (Prokaryotes > Bacteria > Cyanobacteriota > Brasilonema)
Genes are placed on KEGG's reference pathway by orthology. The organism may not use every step.
Only part of this genome's gene assignments is listed here.

Reaction sequence 1 (genes listed for only part of it):
Step 1: D-Fructose 6-phosphate => D-Glucosamine 6-phosphate. L-Glutamine + D-Fructose 6-phosphate <=> L-Glutamate + D-Glucosamine 6-phosphate (R00768, EC 2.6.1.16). Catalysed by glutamine---fructose-6-phosphate transaminase (isomerizing): glmS (DP113_22840).
Step 2: D-Glucosamine 6-phosphate <=> alpha-D-Glucosamine 1-phosphate. Reaction R02060.
Step 3: alpha-D-Glucosamine 1-phosphate => N-Acetyl-alpha-D-glucosamine 1-phosphate. Acetyl-CoA + alpha-D-Glucosamine 1-phosphate <=> CoA + N-Acetyl-alpha-D-glucosamine 1-phosphate (R05332, EC 2.3.1.157). Catalysed by bifunctional UDP-N-acetylglucosamine pyrophosphorylase / glucosamine-1-phosphate N-acetyltransferase: glmU (DP113_32410).
Step 4: N-Acetyl-alpha-D-glucosamine 1-phosphate => UDP-N-acetyl-alpha-D-glucosamine. UTP + N-Acetyl-alpha-D-glucosamine 1-phosphate <=> Diphosphate + UDP-N-acetyl-alpha-D-glucosamine (R00416, EC 2.7.7.23). Catalysed by bifunctional UDP-N-acetylglucosamine pyrophosphorylase / glucosamine-1-phosphate N-acetyltransferase: glmU.
Step 5: UDP-N-acetyl-alpha-D-glucosamine => UDP-N-acetyl-3-(1-carboxyvinyl)-D-glucosamine. Phosphoenolpyruvate + UDP-N-acetyl-alpha-D-glucosamine <=> UDP-N-acetyl-3-(1-carboxyvinyl)-D-glucosamine + Orthophosphate (R00660, EC 2.5.1.7). Catalysed by UDP-N-acetylglucosamine 1-carboxyvinyltransferase: murA (DP113_19180).
Step 6: UDP-N-acetyl-3-(1-carboxyvinyl)-D-glucosamine => UDP-N-acetylmuramate. Reaction R03191 or R03192.

Reaction sequence 2 (genes listed for only part of it):
Step 1: alpha-D-Glucose => alpha-D-Glucose 6-phosphate. ATP + alpha-D-Glucose <=> ADP + alpha-D-Glucose 6-phosphate (R01786, EC 2.7.1.2). Catalysed by glucokinase: DP113_27975; glucokinase: DP113_02235, DP113_14275. Alternatively: Polyphosphate + alpha-D-Glucose <=> Polyphosphate + alpha-D-Glucose 6-phosphate (R02189, EC 2.7.1.63). Catalysed by polyphosphate glucokinase: DP113_21825.
Step 2: alpha-D-Glucose 6-phosphate <=> D-Glucose 1-phosphate. Reaction R00959.
Step 3: D-Glucose 1-phosphate <=> UDP-glucose. Reaction R00289.

Further reactions:
* D-Mannose 1-phosphate <=> GDP-mannose. GTP + D-Mannose 1-phosphate <=> Diphosphate + GDP-mannose (R00885, EC 2.7.7.13). Catalysed by mannose-1-phosphate guanylyltransferase: DP113_20680.
* UDP-glucose <=> UDP-alpha-D-galactose (R00291, EC 5.1.3.2). Catalysed by UDP-glucose 4-epimerase: galE (DP113_24535).
* N-Acetyl-D-glucosamine <=> N-Acetyl-D-mannosamine (R01207, EC 5.1.3.8). Catalysed by N-acylglucosamine 2-epimerase: DP113_17615.
* N-Acetyl-D-glucosamine 6-phosphate => D-Glucosamine 6-phosphate. N-Acetyl-D-glucosamine 6-phosphate + H2O <=> D-Glucosamine 6-phosphate + Acetate (R02059, EC 3.5.1.25). Catalysed by N-acetylglucosamine-6-phosphate deacetylase: nagA (DP113_20720).
* N-Acetylmuramic acid 6-phosphate <=> N-Acetyl-D-glucosamine 6-phosphate. (R)-Lactate + N-Acetyl-D-glucosamine 6-phosphate <=> N-Acetylmuramic acid 6-phosphate + H2O (R08555, EC 4.2.1.126). Catalysed by N-acetylmuramic acid 6-phosphate etherase: murQ (DP113_14445).
* D-Glucose 1-phosphate <=> ADP-glucose. ATP + D-Glucose 1-phosphate <=> Diphosphate + ADP-glucose (R00948, EC 2.7.7.27). Catalysed by glucose-1-phosphate adenylyltransferase: DP113_31530.
* D-Glucose 1-phosphate <=> CDP-glucose. CTP + D-Glucose 1-phosphate <=> Diphosphate + CDP-glucose (R00956, EC 2.7.7.33). Catalysed by glucose-1-phosphate cytidylyltransferase: DP113_30075.
* UDP-glucose => UDP-6-sulfoquinovose. UDP-glucose + Sulfite <=> UDP-6-sulfoquinovose + H2O (R05775, EC 3.13.1.1). Catalysed by UDP-sulfoquinovose synthase: DP113_15040.
* D-Fructose => D-Fructose 6-phosphate. ATP + D-Fructose <=> ADP + D-Fructose 6-phosphate (R00760, EC 2.7.1.4). Catalysed by fructokinase: DP113_27990.

Name of this pathway: Amino sugar and nucleotide sugar metabolism - Brasilonema octagenarum
KEGG pathway box00520
Class: Metabolism > Glycan biosynthesis and metabolism

Modules complete in this genome:
* UDP-Glc biosynthesis, Glc => UDP-Glc (M00549)
* UDP-GlcNAc biosynthesis, prokaryotes, Fru-6P => UDP-GlcNAc (M00909)
* UDP-MurNAc biosynthesis, Fru-6P => UDP-MurNAc (M00995)
* UDP-Galf biosynthesis, UDP-Glc => UDP-Galf (M01004)
* GDP-Man biosynthesis, Fru-6P => GDP-Man (M01000)
